EMBL GEMs Teredinibacter turnerae T7901: Methylglyoxal Metabolism
Organism: Teredinibacter turnerae T7901
5 reactions and 11 genes.
The model file names no subsystems; reactions are grouped by the subsystem or pathway that their identifiers have in BiGG, VMH, KEGG or MetaCyc, so a group may be only a fragment of its pathway.

reaction | equation | compartment | EC | gene rule | PMID
Methylglyoxal synthase | Dihydroxyacetone phosphate → Methylglyoxal + Phosphate | cytosol | 4.2.3.3 | WKI13_RS08720 or WP_041590223.1 (can also be spontaneous) | -
Aldose reductase (methylglyoxal) | H+ + Methylglyoxal + NADPH → Acetol + NADP+ | cytosol | 1.1.1.- | WP_015816797.1 or WP_015818394.1 or WP_015819446.1 or WP_015820650.1 | -
L-Lactaldehyde:NADP+ 1-oxidoreductase | H+ + Methylglyoxal + NADPH → L-Lactaldehyde + NADP+ | cytosol | 1.2.1.49 | WP_015818544.1 | -
Lactoylglutathione lyase | Reduced glutathione + Methylglyoxal → (R)-S-Lactoylglutathione | cytosol | 4.4.1.5 | WP_015816921.1 or WP_015820044.1 | -
Hydroxyacylglutathione hydrolase | H2O + (R)-S-Lactoylglutathione → Reduced glutathione + H+ + D-Lactate | cytosol | 3.1.2.6 | WP_015817406.1 or WP_015818256.1 | -

Genes: WP_015816797.1, WP_015818394.1, WP_015819446.1, WP_015820650.1, WP_015817406.1, WP_015818256.1, WP_015818544.1, WP_015816921.1, WP_015820044.1, WKI13_RS08720, WP_041590223.1